Regulon: Kalax.0019s0056 targets (part 1 of 4)
Species: Kalanchoe marnieriana
Database: PlantRegMap
Method: promoter scan with the factor's binding motif, no further support

Genes with the motif in their promoter (6844):
Kalax.0001s0002, Kalax.0001s0003, Kalax.0001s0023, Kalax.0001s0030, Kalax.0001s0036, Kalax.0001s0039, Kalax.0001s0045, Kalax.0001s0055, Kalax.0001s0082, Kalax.0001s0086, Kalax.0001s0087, Kalax.0001s0090, Kalax.0001s0092, Kalax.0001s0116, Kalax.0001s0123, Kalax.0001s0126, Kalax.0001s0130, Kalax.0001s0132, Kalax.0001s0133, Kalax.0001s0139, Kalax.0001s0144, Kalax.0001s0146, Kalax.0001s0147, Kalax.0001s0149, Kalax.0001s0150,
Kalax.0001s0151, Kalax.0001s0162, Kalax.0001s0169, Kalax.0001s0185, Kalax.0001s0189, Kalax.0001s0197, Kalax.0001s0199, Kalax.0001s0202, Kalax.0001s0229, Kalax.0001s0232, Kalax.0001s0240, Kalax.0001s0243, Kalax.0001s0248, Kalax.0001s0260, Kalax.0001s0268, Kalax.0001s0278, Kalax.0002s0019, Kalax.0002s0024, Kalax.0002s0025, Kalax.0002s0034, Kalax.0002s0039, Kalax.0002s0060, Kalax.0002s0074, Kalax.0002s0075, Kalax.0002s0081,
Kalax.0002s0084, Kalax.0002s0092, Kalax.0002s0095, Kalax.0002s0103, Kalax.0002s0108, Kalax.0002s0117, Kalax.0002s0119, Kalax.0002s0123, Kalax.0002s0127, Kalax.0002s0134, Kalax.0002s0135, Kalax.0002s0149, Kalax.0002s0150, Kalax.0002s0156, Kalax.0002s0161, Kalax.0002s0162, Kalax.0002s0181, Kalax.0002s0230, Kalax.0002s0237, Kalax.0002s0239, Kalax.0002s0241, Kalax.0002s0243, Kalax.0002s0246, Kalax.0002s0260, Kalax.0002s0263,
Kalax.0002s0264, Kalax.0002s0265, Kalax.0002s0268, Kalax.0002s0282, Kalax.0002s0284, Kalax.0002s0289, Kalax.0002s0292, Kalax.0002s0297, Kalax.0002s0298, Kalax.0002s0322, Kalax.0002s0327, Kalax.0002s0333, Kalax.0003s0002, Kalax.0003s0003, Kalax.0003s0018, Kalax.0003s0036, Kalax.0003s0049, Kalax.0003s0067, Kalax.0003s0087, Kalax.0003s0124, Kalax.0003s0132, Kalax.0003s0133, Kalax.0003s0137, Kalax.0003s0150, Kalax.0003s0168,
Kalax.0003s0176, Kalax.0003s0177, Kalax.0003s0195, Kalax.0003s0196, Kalax.0003s0198, Kalax.0003s0227, Kalax.0003s0229, Kalax.0003s0234, Kalax.0003s0235, Kalax.0003s0241, Kalax.0003s0243, Kalax.0003s0247, Kalax.0003s0259, Kalax.0003s0260, Kalax.0003s0266, Kalax.0003s0267, Kalax.0003s0268, Kalax.0003s0274, Kalax.0003s0277, Kalax.0003s0284, Kalax.0003s0288, Kalax.0004s0011, Kalax.0004s0033, Kalax.0004s0040, Kalax.0004s0048,
Kalax.0004s0059, Kalax.0004s0066, Kalax.0004s0067, Kalax.0004s0074, Kalax.0004s0077, Kalax.0004s0093, Kalax.0004s0106, Kalax.0004s0108, Kalax.0004s0122, Kalax.0004s0139, Kalax.0004s0145, Kalax.0004s0148, Kalax.0004s0150, Kalax.0004s0154, Kalax.0004s0159, Kalax.0004s0174, Kalax.0004s0189, Kalax.0004s0190, Kalax.0004s0203, Kalax.0004s0216, Kalax.0004s0217, Kalax.0004s0225, Kalax.0004s0241, Kalax.0004s0243, Kalax.0004s0246,
Kalax.0004s0249, Kalax.0004s0258, Kalax.0004s0264, Kalax.0004s0267, Kalax.0004s0268, Kalax.0004s0284, Kalax.0004s0297, Kalax.0004s0301, Kalax.0004s0310, Kalax.0004s0319, Kalax.0004s0325, Kalax.0004s0327, Kalax.0005s0012, Kalax.0005s0019, Kalax.0005s0020, Kalax.0005s0028, Kalax.0005s0030, Kalax.0005s0047, Kalax.0005s0048, Kalax.0005s0070, Kalax.0005s0074, Kalax.0005s0077, Kalax.0005s0093, Kalax.0005s0100, Kalax.0005s0104,
Kalax.0005s0106, Kalax.0005s0108, Kalax.0005s0118, Kalax.0005s0122, Kalax.0005s0125, Kalax.0005s0128, Kalax.0005s0131, Kalax.0005s0133, Kalax.0005s0143, Kalax.0005s0151, Kalax.0005s0152, Kalax.0005s0156, Kalax.0005s0159, Kalax.0005s0165, Kalax.0005s0182, Kalax.0005s0197, Kalax.0005s0202, Kalax.0005s0203, Kalax.0005s0213, Kalax.0005s0215, Kalax.0005s0222, Kalax.0005s0227, Kalax.0005s0229, Kalax.0005s0230, Kalax.0005s0232,
Kalax.0005s0243, Kalax.0005s0245, Kalax.0005s0256, Kalax.0005s0260, Kalax.0005s0263, Kalax.0005s0279, Kalax.0005s0280, Kalax.0005s0285, Kalax.0005s0291, Kalax.0005s0297, Kalax.0006s0005, Kalax.0006s0010, Kalax.0006s0011, Kalax.0006s0014, Kalax.0006s0026, Kalax.0006s0027, Kalax.0006s0045, Kalax.0006s0047, Kalax.0006s0050, Kalax.0006s0051, Kalax.0006s0056, Kalax.0006s0058, Kalax.0006s0062, Kalax.0006s0069, Kalax.0006s0083,
Kalax.0006s0087, Kalax.0006s0089, Kalax.0006s0095, Kalax.0006s0100, Kalax.0006s0102, Kalax.0006s0121, Kalax.0006s0123, Kalax.0006s0137, Kalax.0006s0140, Kalax.0006s0141, Kalax.0006s0149, Kalax.0006s0150, Kalax.0006s0153, Kalax.0006s0156, Kalax.0006s0160, Kalax.0006s0162, Kalax.0006s0168, Kalax.0006s0177, Kalax.0006s0184, Kalax.0006s0189, Kalax.0006s0194, Kalax.0006s0213, Kalax.0006s0220, Kalax.0006s0221, Kalax.0006s0222,
Kalax.0006s0223, Kalax.0006s0238, Kalax.0006s0242, Kalax.0006s0251, Kalax.0006s0256, Kalax.0006s0259, Kalax.0006s0273, Kalax.0006s0274, Kalax.0006s0278, Kalax.0006s0279, Kalax.0007s0003, Kalax.0007s0004, Kalax.0007s0007, Kalax.0007s0011, Kalax.0007s0014, Kalax.0007s0030, Kalax.0007s0031, Kalax.0007s0033, Kalax.0007s0034, Kalax.0007s0038, Kalax.0007s0040, Kalax.0007s0041, Kalax.0007s0072, Kalax.0007s0087, Kalax.0007s0089,
Kalax.0007s0092, Kalax.0007s0101, Kalax.0007s0117, Kalax.0007s0118, Kalax.0007s0119, Kalax.0007s0121, Kalax.0007s0134, Kalax.0007s0135, Kalax.0007s0142, Kalax.0007s0146, Kalax.0007s0147, Kalax.0007s0157, Kalax.0007s0158, Kalax.0007s0159, Kalax.0007s0162, Kalax.0007s0174, Kalax.0007s0191, Kalax.0007s0195, Kalax.0007s0199, Kalax.0007s0213, Kalax.0007s0222, Kalax.0007s0225, Kalax.0008s0001, Kalax.0008s0002, Kalax.0008s0017,
Kalax.0008s0021, Kalax.0008s0031, Kalax.0008s0048, Kalax.0008s0062, Kalax.0008s0072, Kalax.0008s0079, Kalax.0008s0101, Kalax.0008s0105, Kalax.0008s0107, Kalax.0008s0108, Kalax.0008s0113, Kalax.0008s0116, Kalax.0008s0118, Kalax.0008s0124, Kalax.0008s0135, Kalax.0008s0137, Kalax.0008s0149, Kalax.0008s0151, Kalax.0008s0152, Kalax.0008s0154, Kalax.0008s0158, Kalax.0008s0159, Kalax.0008s0183, Kalax.0008s0190, Kalax.0008s0193,
Kalax.0008s0194, Kalax.0008s0197, Kalax.0008s0207, Kalax.0008s0211, Kalax.0009s0001, Kalax.0009s0005, Kalax.0009s0012, Kalax.0009s0015, Kalax.0009s0019, Kalax.0009s0030, Kalax.0009s0041, Kalax.0009s0048, Kalax.0009s0053, Kalax.0009s0055, Kalax.0009s0061, Kalax.0009s0069, Kalax.0009s0072, Kalax.0009s0107, Kalax.0009s0110, Kalax.0009s0126, Kalax.0009s0135, Kalax.0009s0142, Kalax.0009s0144, Kalax.0009s0145, Kalax.0009s0147,
Kalax.0009s0156, Kalax.0009s0159, Kalax.0009s0162, Kalax.0009s0163, Kalax.0009s0167, Kalax.0009s0188, Kalax.0009s0192, Kalax.0009s0233, Kalax.0009s0251, Kalax.0009s0261, Kalax.0009s0267, Kalax.0009s0269, Kalax.0010s0016, Kalax.0010s0019, Kalax.0010s0021, Kalax.0010s0039, Kalax.0010s0077, Kalax.0010s0092, Kalax.0010s0093, Kalax.0010s0107, Kalax.0010s0115, Kalax.0010s0122, Kalax.0010s0123, Kalax.0010s0125, Kalax.0010s0129,
Kalax.0010s0135, Kalax.0010s0143, Kalax.0010s0147, Kalax.0010s0157, Kalax.0010s0195, Kalax.0010s0209, Kalax.0010s0210, Kalax.0010s0217, Kalax.0010s0218, Kalax.0010s0237, Kalax.0010s0261, Kalax.0010s0264, Kalax.0010s0272, Kalax.0010s0274, Kalax.0010s0284, Kalax.0011s0015, Kalax.0011s0028, Kalax.0011s0030, Kalax.0011s0036, Kalax.0011s0039, Kalax.0011s0042, Kalax.0011s0043, Kalax.0011s0062, Kalax.0011s0066, Kalax.0011s0069,
Kalax.0011s0074, Kalax.0011s0076, Kalax.0011s0104, Kalax.0011s0106, Kalax.0011s0110, Kalax.0011s0111, Kalax.0011s0133, Kalax.0011s0171, Kalax.0011s0172, Kalax.0011s0181, Kalax.0011s0188, Kalax.0011s0193, Kalax.0011s0199, Kalax.0011s0208, Kalax.0011s0211, Kalax.0011s0213, Kalax.0011s0217, Kalax.0012s0001, Kalax.0012s0007, Kalax.0012s0010, Kalax.0012s0011, Kalax.0012s0017, Kalax.0012s0026, Kalax.0012s0047, Kalax.0012s0054,
Kalax.0012s0061, Kalax.0012s0081, Kalax.0012s0084, Kalax.0012s0085, Kalax.0012s0109, Kalax.0012s0110, Kalax.0012s0115, Kalax.0012s0117, Kalax.0012s0123, Kalax.0012s0156, Kalax.0012s0180, Kalax.0012s0183, Kalax.0012s0185, Kalax.0012s0186, Kalax.0012s0191, Kalax.0012s0192, Kalax.0012s0194, Kalax.0012s0202, Kalax.0012s0204, Kalax.0012s0206, Kalax.0012s0215, Kalax.0012s0218, Kalax.0012s0221, Kalax.0012s0243, Kalax.0012s0247,
Kalax.0012s0250, Kalax.0013s0002, Kalax.0013s0014, Kalax.0013s0042, Kalax.0013s0046, Kalax.0013s0059, Kalax.0013s0061, Kalax.0013s0076, Kalax.0013s0077, Kalax.0013s0079, Kalax.0013s0086, Kalax.0013s0087, Kalax.0013s0092, Kalax.0013s0100, Kalax.0013s0101, Kalax.0013s0111, Kalax.0013s0112, Kalax.0013s0120, Kalax.0013s0127, Kalax.0013s0131, Kalax.0013s0149, Kalax.0013s0152, Kalax.0013s0156, Kalax.0013s0174, Kalax.0013s0177,
Kalax.0013s0179, Kalax.0013s0186, Kalax.0013s0187, Kalax.0013s0198, Kalax.0013s0201, Kalax.0013s0203, Kalax.0013s0204, Kalax.0013s0213, Kalax.0013s0220, Kalax.0013s0228, Kalax.0013s0239, Kalax.0014s0003, Kalax.0014s0007, Kalax.0014s0015, Kalax.0014s0018, Kalax.0014s0030, Kalax.0014s0035, Kalax.0014s0037, Kalax.0014s0038, Kalax.0014s0041, Kalax.0014s0052, Kalax.0014s0064, Kalax.0014s0075, Kalax.0014s0084, Kalax.0014s0100,
Kalax.0014s0103, Kalax.0014s0118, Kalax.0014s0120, Kalax.0014s0128, Kalax.0014s0135, Kalax.0014s0140, Kalax.0014s0141, Kalax.0014s0143, Kalax.0014s0145, Kalax.0014s0149, Kalax.0014s0156, Kalax.0014s0160, Kalax.0014s0166, Kalax.0014s0179, Kalax.0014s0181, Kalax.0015s0001, Kalax.0015s0009, Kalax.0015s0014, Kalax.0015s0028, Kalax.0015s0076, Kalax.0015s0079, Kalax.0015s0088, Kalax.0015s0110, Kalax.0015s0122, Kalax.0015s0134,
Kalax.0015s0139, Kalax.0015s0156, Kalax.0015s0158, Kalax.0015s0161, Kalax.0015s0181, Kalax.0015s0190, Kalax.0015s0195, Kalax.0015s0204, Kalax.0015s0210, Kalax.0015s0211, Kalax.0016s0002, Kalax.0016s0006, Kalax.0016s0009, Kalax.0016s0011, Kalax.0016s0019, Kalax.0016s0021, Kalax.0016s0024, Kalax.0016s0026, Kalax.0016s0028, Kalax.0016s0033, Kalax.0016s0038, Kalax.0016s0049, Kalax.0016s0059, Kalax.0016s0060, Kalax.0016s0067,
Kalax.0016s0070, Kalax.0016s0076, Kalax.0016s0077, Kalax.0016s0078, Kalax.0016s0087, Kalax.0016s0099, Kalax.0016s0102, Kalax.0016s0114, Kalax.0016s0120, Kalax.0016s0121, Kalax.0016s0122, Kalax.0016s0123, Kalax.0016s0148, Kalax.0016s0150, Kalax.0016s0158, Kalax.0016s0161, Kalax.0016s0162, Kalax.0016s0163, Kalax.0016s0170, Kalax.0016s0177, Kalax.0016s0183, Kalax.0016s0188, Kalax.0016s0214, Kalax.0016s0216, Kalax.0016s0221,
Kalax.0016s0222, Kalax.0016s0225, Kalax.0016s0228, Kalax.0017s0010, Kalax.0017s0014, Kalax.0017s0022, Kalax.0017s0026, Kalax.0017s0032, Kalax.0017s0039, Kalax.0017s0043, Kalax.0017s0055, Kalax.0017s0056, Kalax.0017s0059, Kalax.0017s0080, Kalax.0017s0082, Kalax.0017s0083, Kalax.0017s0086, Kalax.0017s0092, Kalax.0017s0114, Kalax.0017s0115, Kalax.0017s0117, Kalax.0017s0127, Kalax.0017s0129, Kalax.0017s0145, Kalax.0017s0151,
Kalax.0017s0152, Kalax.0017s0157, Kalax.0017s0158, Kalax.0017s0160, Kalax.0017s0169, Kalax.0017s0170, Kalax.0017s0191, Kalax.0017s0219, Kalax.0017s0220, Kalax.0017s0224, Kalax.0018s0018, Kalax.0018s0024, Kalax.0018s0036, Kalax.0018s0054, Kalax.0018s0058, Kalax.0018s0059, Kalax.0018s0064, Kalax.0018s0065, Kalax.0018s0076, Kalax.0018s0085, Kalax.0018s0092, Kalax.0018s0093, Kalax.0018s0101, Kalax.0018s0110, Kalax.0018s0112,
Kalax.0018s0119, Kalax.0018s0133, Kalax.0018s0134, Kalax.0018s0141, Kalax.0018s0142, Kalax.0018s0143, Kalax.0018s0146, Kalax.0018s0149, Kalax.0018s0152, Kalax.0018s0153, Kalax.0018s0163, Kalax.0018s0173, Kalax.0018s0183, Kalax.0019s0001, Kalax.0019s0002, Kalax.0019s0006, Kalax.0019s0025, Kalax.0019s0026, Kalax.0019s0033, Kalax.0019s0035, Kalax.0019s0036, Kalax.0019s0055, Kalax.0019s0057, Kalax.0019s0058, Kalax.0019s0077,
Kalax.0019s0078, Kalax.0019s0080, Kalax.0019s0093, Kalax.0019s0103, Kalax.0019s0121, Kalax.0019s0131, Kalax.0019s0136, Kalax.0019s0137, Kalax.0019s0141, Kalax.0019s0144, Kalax.0019s0154, Kalax.0019s0162, Kalax.0019s0167, Kalax.0019s0168, Kalax.0020s0012, Kalax.0020s0014, Kalax.0020s0020, Kalax.0020s0047, Kalax.0020s0079, Kalax.0020s0093, Kalax.0020s0098, Kalax.0020s0101, Kalax.0020s0108, Kalax.0020s0111, Kalax.0020s0133,
Kalax.0020s0149, Kalax.0020s0151, Kalax.0020s0184, Kalax.0020s0187, Kalax.0020s0213, Kalax.0021s0001, Kalax.0021s0010, Kalax.0021s0017, Kalax.0021s0029, Kalax.0021s0034, Kalax.0021s0037, Kalax.0021s0046, Kalax.0021s0060, Kalax.0021s0068, Kalax.0021s0073, Kalax.0021s0076, Kalax.0021s0079, Kalax.0021s0080, Kalax.0021s0092, Kalax.0021s0093, Kalax.0021s0101, Kalax.0021s0109, Kalax.0021s0113, Kalax.0021s0117, Kalax.0021s0130,
Kalax.0021s0141, Kalax.0021s0146, Kalax.0022s0009, Kalax.0022s0019, Kalax.0022s0031, Kalax.0022s0032, Kalax.0022s0033, Kalax.0022s0034, Kalax.0022s0039, Kalax.0022s0062, Kalax.0022s0074, Kalax.0022s0080, Kalax.0022s0081, Kalax.0022s0089, Kalax.0022s0093, Kalax.0022s0110, Kalax.0022s0118, Kalax.0022s0119, Kalax.0022s0121, Kalax.0022s0129, Kalax.0022s0130, Kalax.0022s0131, Kalax.0022s0137, Kalax.0022s0150, Kalax.0022s0153,
Kalax.0022s0160, Kalax.0022s0163, Kalax.0022s0166, Kalax.0022s0179, Kalax.0022s0193, Kalax.0022s0200, Kalax.0022s0209, Kalax.0023s0042, Kalax.0023s0050, Kalax.0023s0058, Kalax.0023s0070, Kalax.0023s0072, Kalax.0023s0078, Kalax.0023s0093, Kalax.0023s0122, Kalax.0023s0177, Kalax.0024s0005, Kalax.0024s0007, Kalax.0024s0022, Kalax.0024s0024, Kalax.0024s0026, Kalax.0024s0029, Kalax.0024s0034, Kalax.0024s0053, Kalax.0024s0054,
Kalax.0024s0060, Kalax.0024s0061, Kalax.0024s0065, Kalax.0024s0074, Kalax.0024s0081, Kalax.0024s0086, Kalax.0024s0091, Kalax.0024s0099, Kalax.0024s0113, Kalax.0024s0121, Kalax.0024s0127, Kalax.0024s0133, Kalax.0024s0134, Kalax.0024s0142, Kalax.0024s0149, Kalax.0024s0180, Kalax.0024s0181, Kalax.0025s0001, Kalax.0025s0005, Kalax.0025s0010, Kalax.0025s0012, Kalax.0025s0020, Kalax.0025s0022, Kalax.0025s0023, Kalax.0025s0041,
Kalax.0025s0051, Kalax.0025s0054, Kalax.0025s0093, Kalax.0025s0102, Kalax.0025s0115, Kalax.0025s0122, Kalax.0025s0134, Kalax.0025s0135, Kalax.0025s0141, Kalax.0026s0003, Kalax.0026s0013, Kalax.0026s0017, Kalax.0026s0022, Kalax.0026s0028, Kalax.0026s0039, Kalax.0026s0047, Kalax.0026s0060, Kalax.0026s0061, Kalax.0026s0068, Kalax.0026s0075, Kalax.0026s0108, Kalax.0026s0118, Kalax.0026s0125, Kalax.0026s0130, Kalax.0026s0146,
Kalax.0026s0150, Kalax.0026s0157, Kalax.0026s0177, Kalax.0026s0182, Kalax.0026s0185, Kalax.0026s0189, Kalax.0026s0192, Kalax.0026s0200, Kalax.0027s0002, Kalax.0027s0004, Kalax.0027s0026, Kalax.0027s0028, Kalax.0027s0044, Kalax.0027s0049, Kalax.0027s0050, Kalax.0027s0054, Kalax.0027s0055, Kalax.0027s0082, Kalax.0027s0087, Kalax.0027s0091, Kalax.0027s0096, Kalax.0027s0100, Kalax.0027s0108, Kalax.0027s0118, Kalax.0027s0122,
Kalax.0027s0126, Kalax.0027s0127, Kalax.0027s0129, Kalax.0027s0134, Kalax.0027s0139, Kalax.0027s0140, Kalax.0027s0142, Kalax.0027s0143, Kalax.0027s0147, Kalax.0027s0153, Kalax.0027s0154, Kalax.0027s0164, Kalax.0027s0165, Kalax.0028s0029, Kalax.0028s0046, Kalax.0028s0048, Kalax.0028s0051, Kalax.0028s0060, Kalax.0028s0062, Kalax.0028s0084, Kalax.0028s0089, Kalax.0028s0105, Kalax.0028s0108, Kalax.0028s0109, Kalax.0028s0121,
Kalax.0028s0124, Kalax.0028s0141, Kalax.0028s0155, Kalax.0028s0159, Kalax.0028s0161, Kalax.0028s0162, Kalax.0028s0173, Kalax.0028s0182, Kalax.0028s0183, Kalax.0028s0184, Kalax.0028s0189, Kalax.0028s0190, Kalax.0028s0197, Kalax.0028s0202, Kalax.0029s0002, Kalax.0029s0012, Kalax.0029s0014, Kalax.0029s0024, Kalax.0029s0031, Kalax.0029s0032, Kalax.0029s0054, Kalax.0029s0060, Kalax.0029s0067, Kalax.0029s0070, Kalax.0029s0071,
Kalax.0029s0076, Kalax.0029s0083, Kalax.0029s0086, Kalax.0029s0087, Kalax.0029s0088, Kalax.0029s0089, Kalax.0029s0090, Kalax.0029s0119, Kalax.0029s0121, Kalax.0029s0130, Kalax.0029s0143, Kalax.0029s0156, Kalax.0029s0164, Kalax.0029s0168, Kalax.0030s0005, Kalax.0030s0018, Kalax.0030s0019, Kalax.0030s0027, Kalax.0030s0038, Kalax.0030s0044, Kalax.0030s0060, Kalax.0030s0062, Kalax.0030s0063, Kalax.0030s0068, Kalax.0030s0072,
Kalax.0030s0079, Kalax.0030s0095, Kalax.0030s0096, Kalax.0030s0104, Kalax.0030s0105, Kalax.0030s0121, Kalax.0030s0131, Kalax.0030s0133, Kalax.0030s0145, Kalax.0030s0146, Kalax.0030s0147, Kalax.0030s0148, Kalax.0030s0149, Kalax.0031s0004, Kalax.0031s0009, Kalax.0031s0010, Kalax.0031s0017, Kalax.0031s0018, Kalax.0031s0020, Kalax.0031s0037, Kalax.0031s0045, Kalax.0031s0047, Kalax.0031s0062, Kalax.0031s0069, Kalax.0031s0071,
Kalax.0031s0074, Kalax.0031s0079, Kalax.0031s0082, Kalax.0031s0085, Kalax.0031s0093, Kalax.0031s0095, Kalax.0031s0097, Kalax.0031s0105, Kalax.0031s0116, Kalax.0031s0117, Kalax.0031s0119, Kalax.0031s0125, Kalax.0031s0126, Kalax.0031s0127, Kalax.0031s0135, Kalax.0031s0136, Kalax.0031s0145, Kalax.0032s0009, Kalax.0032s0025, Kalax.0032s0027, Kalax.0032s0036, Kalax.0032s0048, Kalax.0032s0059, Kalax.0032s0061, Kalax.0032s0062,
Kalax.0032s0067, Kalax.0032s0072, Kalax.0032s0074, Kalax.0032s0075, Kalax.0032s0085, Kalax.0032s0089, Kalax.0032s0095, Kalax.0032s0098, Kalax.0032s0108, Kalax.0032s0116, Kalax.0032s0117, Kalax.0032s0119, Kalax.0032s0120, Kalax.0032s0122, Kalax.0032s0126, Kalax.0032s0134, Kalax.0032s0143, Kalax.0032s0149, Kalax.0032s0155, Kalax.0032s0160, Kalax.0033s0001, Kalax.0033s0025, Kalax.0033s0036, Kalax.0033s0055, Kalax.0033s0056,
Kalax.0033s0058, Kalax.0033s0059, Kalax.0033s0070, Kalax.0033s0075, Kalax.0033s0077, Kalax.0033s0078, Kalax.0033s0083, Kalax.0033s0085, Kalax.0033s0090, Kalax.0033s0093, Kalax.0033s0101, Kalax.0033s0109, Kalax.0033s0110, Kalax.0033s0111, Kalax.0033s0123, Kalax.0033s0134, Kalax.0033s0139, Kalax.0033s0140, Kalax.0033s0141, Kalax.0033s0152, Kalax.0033s0154, Kalax.0034s0001, Kalax.0034s0012, Kalax.0034s0018, Kalax.0034s0029,
Kalax.0034s0030, Kalax.0034s0031, Kalax.0034s0046, Kalax.0034s0058, Kalax.0034s0060, Kalax.0034s0063, Kalax.0034s0067, Kalax.0034s0071, Kalax.0034s0077, Kalax.0034s0079, Kalax.0034s0089, Kalax.0034s0093, Kalax.0034s0110, Kalax.0034s0114, Kalax.0034s0115, Kalax.0034s0116, Kalax.0034s0124, Kalax.0034s0142, Kalax.0034s0143, Kalax.0034s0150, Kalax.0034s0152, Kalax.0034s0153, Kalax.0034s0154, Kalax.0034s0157, Kalax.0034s0158,
Kalax.0034s0160, Kalax.0034s0161, Kalax.0034s0164, Kalax.0034s0173, Kalax.0034s0182, Kalax.0034s0187, Kalax.0034s0192, Kalax.0034s0193, Kalax.0034s0194, Kalax.0035s0032, Kalax.0035s0033, Kalax.0035s0036, Kalax.0035s0039, Kalax.0035s0041, Kalax.0035s0042, Kalax.0035s0043, Kalax.0035s0048, Kalax.0035s0051, Kalax.0035s0079, Kalax.0035s0083, Kalax.0035s0086, Kalax.0035s0091, Kalax.0035s0097, Kalax.0035s0107, Kalax.0035s0109,
Kalax.0035s0111, Kalax.0035s0113, Kalax.0035s0114, Kalax.0035s0115, Kalax.0035s0118, Kalax.0035s0128, Kalax.0036s0031, Kalax.0036s0032, Kalax.0036s0046, Kalax.0036s0047, Kalax.0036s0062, Kalax.0036s0067, Kalax.0036s0071, Kalax.0036s0084, Kalax.0036s0098, Kalax.0036s0103, Kalax.0036s0112, Kalax.0036s0113, Kalax.0036s0115, Kalax.0036s0120, Kalax.0036s0122, Kalax.0036s0125, Kalax.0036s0126, Kalax.0036s0132, Kalax.0036s0133,
Kalax.0036s0136, Kalax.0036s0137, Kalax.0036s0140, Kalax.0036s0141, Kalax.0036s0145, Kalax.0036s0146, Kalax.0036s0160, Kalax.0036s0163, Kalax.0036s0166, Kalax.0037s0010, Kalax.0037s0011, Kalax.0037s0040, Kalax.0037s0054, Kalax.0037s0056, Kalax.0037s0060, Kalax.0037s0069, Kalax.0037s0072, Kalax.0037s0074, Kalax.0037s0076, Kalax.0037s0079, Kalax.0037s0095, Kalax.0037s0096, Kalax.0037s0099, Kalax.0037s0102, Kalax.0037s0106,
Kalax.0037s0107, Kalax.0037s0125, Kalax.0037s0134, Kalax.0037s0137, Kalax.0037s0143, Kalax.0037s0152, Kalax.0037s0153, Kalax.0038s0002, Kalax.0038s0003, Kalax.0038s0005, Kalax.0038s0012, Kalax.0038s0013, Kalax.0038s0015, Kalax.0038s0016, Kalax.0038s0020, Kalax.0038s0025, Kalax.0038s0028, Kalax.0038s0037, Kalax.0038s0038, Kalax.0038s0041, Kalax.0038s0066, Kalax.0038s0084, Kalax.0038s0086, Kalax.0038s0110, Kalax.0038s0120,
Kalax.0038s0123, Kalax.0038s0128, Kalax.0038s0130, Kalax.0038s0135, Kalax.0038s0136, Kalax.0038s0139, Kalax.0038s0147, Kalax.0038s0158, Kalax.0038s0159, Kalax.0038s0165, Kalax.0038s0171, Kalax.0038s0172, Kalax.0039s0027, Kalax.0039s0031, Kalax.0039s0034, Kalax.0039s0040, Kalax.0039s0041, Kalax.0039s0042, Kalax.0039s0048, Kalax.0039s0049, Kalax.0039s0058, Kalax.0039s0070, Kalax.0039s0072, Kalax.0039s0078, Kalax.0039s0091,
Kalax.0039s0095, Kalax.0039s0097, Kalax.0039s0098, Kalax.0039s0106, Kalax.0039s0107, Kalax.0039s0111, Kalax.0039s0120, Kalax.0039s0121, Kalax.0039s0135, Kalax.0039s0143, Kalax.0039s0148, Kalax.0039s0159, Kalax.0039s0170, Kalax.0039s0172, Kalax.0039s0180, Kalax.0039s0186, Kalax.0040s0002, Kalax.0040s0035, Kalax.0040s0047, Kalax.0040s0054, Kalax.0040s0058, Kalax.0040s0063, Kalax.0040s0067, Kalax.0040s0068, Kalax.0040s0073,
Kalax.0040s0076, Kalax.0040s0078, Kalax.0040s0080, Kalax.0040s0088, Kalax.0040s0097, Kalax.0040s0111, Kalax.0040s0114, Kalax.0040s0121, Kalax.0041s0009, Kalax.0041s0019, Kalax.0041s0028, Kalax.0041s0039, Kalax.0041s0040, Kalax.0041s0043, Kalax.0041s0054, Kalax.0041s0056, Kalax.0041s0057, Kalax.0041s0063, Kalax.0041s0065, Kalax.0041s0088, Kalax.0041s0090, Kalax.0041s0093, Kalax.0041s0099, Kalax.0041s0101, Kalax.0041s0102,
Kalax.0041s0103, Kalax.0041s0104, Kalax.0041s0116, Kalax.0041s0127, Kalax.0041s0132, Kalax.0041s0142, Kalax.0042s0007, Kalax.0042s0009, Kalax.0042s0010, Kalax.0042s0032, Kalax.0042s0050, Kalax.0042s0051, Kalax.0042s0055, Kalax.0042s0057, Kalax.0042s0074, Kalax.0042s0077, Kalax.0042s0086, Kalax.0042s0091, Kalax.0042s0100, Kalax.0042s0106, Kalax.0042s0107, Kalax.0042s0110, Kalax.0042s0111, Kalax.0042s0114, Kalax.0042s0120,
Kalax.0042s0122, Kalax.0042s0126, Kalax.0042s0127, Kalax.0042s0137, Kalax.0042s0147, Kalax.0042s0153, Kalax.0042s0156, Kalax.0042s0157, Kalax.0042s0162, Kalax.0043s0003, Kalax.0043s0010, Kalax.0043s0012, Kalax.0043s0020, Kalax.0043s0024, Kalax.0043s0049, Kalax.0043s0050, Kalax.0043s0051, Kalax.0043s0067, Kalax.0043s0068, Kalax.0043s0074, Kalax.0043s0077, Kalax.0043s0080, Kalax.0043s0081, Kalax.0043s0087, Kalax.0043s0093,
Kalax.0043s0109, Kalax.0043s0112, Kalax.0044s0013, Kalax.0044s0021, Kalax.0044s0022, Kalax.0044s0023, Kalax.0044s0028, Kalax.0044s0035, Kalax.0044s0037, Kalax.0044s0047, Kalax.0044s0057, Kalax.0044s0061, Kalax.0044s0063, Kalax.0044s0072, Kalax.0044s0082, Kalax.0044s0084, Kalax.0044s0092, Kalax.0044s0098, Kalax.0044s0101, Kalax.0044s0116, Kalax.0044s0121, Kalax.0044s0128, Kalax.0044s0129, Kalax.0044s0132, Kalax.0044s0135,
Kalax.0044s0151, Kalax.0045s0006, Kalax.0045s0011, Kalax.0045s0012, Kalax.0045s0019, Kalax.0045s0023, Kalax.0045s0025, Kalax.0045s0032, Kalax.0045s0039, Kalax.0045s0048, Kalax.0045s0049, Kalax.0045s0053, Kalax.0045s0054, Kalax.0045s0063, Kalax.0045s0092, Kalax.0045s0101, Kalax.0045s0106, Kalax.0045s0107, Kalax.0045s0109, Kalax.0045s0115, Kalax.0045s0116, Kalax.0045s0117, Kalax.0045s0128, Kalax.0045s0131, Kalax.0045s0132,
Kalax.0045s0133, Kalax.0045s0148, Kalax.0045s0151, Kalax.0045s0152, Kalax.0046s0010, Kalax.0046s0023, Kalax.0046s0037, Kalax.0046s0038, Kalax.0046s0060, Kalax.0046s0067, Kalax.0046s0089, Kalax.0046s0098, Kalax.0046s0099, Kalax.0046s0102, Kalax.0046s0106, Kalax.0047s0001, Kalax.0047s0036, Kalax.0047s0045, Kalax.0047s0050, Kalax.0047s0053, Kalax.0047s0054, Kalax.0047s0056, Kalax.0047s0060, Kalax.0047s0066, Kalax.0047s0069,
Kalax.0047s0074, Kalax.0047s0092, Kalax.0047s0097, Kalax.0047s0101, Kalax.0048s0013, Kalax.0048s0019, Kalax.0048s0020, Kalax.0048s0024, Kalax.0048s0031, Kalax.0048s0035, Kalax.0048s0044, Kalax.0048s0053, Kalax.0048s0069, Kalax.0048s0071, Kalax.0048s0083, Kalax.0048s0084, Kalax.0048s0091, Kalax.0048s0096, Kalax.0048s0104, Kalax.0048s0118, Kalax.0049s0006, Kalax.0049s0007, Kalax.0049s0009, Kalax.0049s0025, Kalax.0049s0026,
Kalax.0049s0043, Kalax.0049s0060, Kalax.0049s0081, Kalax.0049s0082, Kalax.0049s0086, Kalax.0049s0088, Kalax.0049s0089, Kalax.0049s0095, Kalax.0049s0101, Kalax.0049s0102, Kalax.0049s0105, Kalax.0049s0124, Kalax.0049s0128, Kalax.0049s0136, Kalax.0049s0138, Kalax.0049s0139, Kalax.0049s0141, Kalax.0049s0148, Kalax.0049s0150, Kalax.0050s0005, Kalax.0050s0026, Kalax.0050s0027, Kalax.0050s0033, Kalax.0050s0037, Kalax.0050s0066,
Kalax.0050s0068, Kalax.0050s0083, Kalax.0050s0087, Kalax.0050s0094, Kalax.0050s0101, Kalax.0050s0103, Kalax.0050s0111, Kalax.0051s0011, Kalax.0051s0017, Kalax.0051s0022, Kalax.0051s0032, Kalax.0051s0036, Kalax.0051s0042, Kalax.0051s0051, Kalax.0051s0061, Kalax.0051s0064, Kalax.0051s0065, Kalax.0051s0075, Kalax.0051s0089, Kalax.0051s0092, Kalax.0051s0093, Kalax.0051s0100, Kalax.0051s0106, Kalax.0051s0117, Kalax.0051s0118,
Kalax.0052s0001, Kalax.0052s0009, Kalax.0052s0015, Kalax.0052s0017, Kalax.0052s0018, Kalax.0052s0024, Kalax.0052s0026, Kalax.0052s0027, Kalax.0052s0028, Kalax.0052s0034, Kalax.0052s0040, Kalax.0052s0051, Kalax.0052s0061, Kalax.0052s0066, Kalax.0052s0078, Kalax.0052s0079, Kalax.0052s0092, Kalax.0052s0097, Kalax.0052s0113, Kalax.0052s0117, Kalax.0052s0126, Kalax.0053s0005, Kalax.0053s0008, Kalax.0053s0009, Kalax.0053s0017,
Kalax.0053s0021, Kalax.0053s0024, Kalax.0053s0030, Kalax.0053s0031, Kalax.0053s0037, Kalax.0053s0041, Kalax.0053s0047, Kalax.0053s0052, Kalax.0053s0068, Kalax.0053s0072, Kalax.0053s0077, Kalax.0053s0083, Kalax.0053s0087, Kalax.0053s0093, Kalax.0053s0099, Kalax.0053s0100, Kalax.0053s0113, Kalax.0053s0127, Kalax.0053s0128, Kalax.0053s0133, Kalax.0053s0148, Kalax.0054s0002, Kalax.0054s0009, Kalax.0054s0017, Kalax.0054s0018,
Kalax.0054s0019, Kalax.0054s0029, Kalax.0054s0030, Kalax.0054s0035, Kalax.0054s0045, Kalax.0054s0046, Kalax.0054s0054, Kalax.0054s0068, Kalax.0054s0069, Kalax.0054s0072, Kalax.0054s0077, Kalax.0054s0080, Kalax.0054s0089, Kalax.0054s0099, Kalax.0054s0120, Kalax.0054s0122, Kalax.0054s0134, Kalax.0055s0022, Kalax.0055s0032, Kalax.0055s0034, Kalax.0055s0052, Kalax.0055s0053, Kalax.0055s0055, Kalax.0055s0058, Kalax.0055s0063,
Kalax.0055s0064, Kalax.0055s0073, Kalax.0055s0077, Kalax.0055s0087, Kalax.0055s0090, Kalax.0055s0110, Kalax.0055s0131, Kalax.0055s0143, Kalax.0056s0001, Kalax.0056s0003, Kalax.0056s0028, Kalax.0056s0029, Kalax.0056s0039, Kalax.0056s0047, Kalax.0056s0054, Kalax.0056s0071, Kalax.0056s0080, Kalax.0056s0081, Kalax.0056s0084, Kalax.0056s0102, Kalax.0056s0108, Kalax.0056s0114, Kalax.0056s0118, Kalax.0056s0126, Kalax.0056s0135,
Kalax.0056s0144, Kalax.0057s0008, Kalax.0057s0010, Kalax.0057s0015, Kalax.0057s0026, Kalax.0057s0036, Kalax.0057s0037, Kalax.0057s0044, Kalax.0057s0045, Kalax.0057s0050, Kalax.0057s0051, Kalax.0057s0054, Kalax.0057s0067, Kalax.0057s0071, Kalax.0057s0072, Kalax.0057s0074, Kalax.0057s0087, Kalax.0057s0088, Kalax.0057s0120, Kalax.0057s0121, Kalax.0057s0124, Kalax.0057s0130, Kalax.0057s0136, Kalax.0057s0142, Kalax.0057s0152,
Kalax.0057s0157, Kalax.0058s0012, Kalax.0058s0029, Kalax.0058s0031, Kalax.0058s0033, Kalax.0058s0035, Kalax.0058s0044, Kalax.0058s0045, Kalax.0058s0047, Kalax.0058s0048, Kalax.0058s0050, Kalax.0058s0054, Kalax.0058s0055, Kalax.0058s0066, Kalax.0058s0075, Kalax.0058s0076, Kalax.0058s0081, Kalax.0058s0092, Kalax.0058s0093, Kalax.0058s0112, Kalax.0058s0115, Kalax.0058s0119, Kalax.0059s0001, Kalax.0059s0009, Kalax.0059s0044,
Kalax.0059s0048, Kalax.0059s0056, Kalax.0059s0057, Kalax.0059s0061, Kalax.0059s0069, Kalax.0059s0088, Kalax.0060s0005, Kalax.0060s0011, Kalax.0060s0037, Kalax.0060s0042, Kalax.0060s0050, Kalax.0060s0052, Kalax.0060s0053, Kalax.0060s0060, Kalax.0060s0066, Kalax.0060s0069, Kalax.0060s0070, Kalax.0060s0073, Kalax.0060s0080, Kalax.0060s0081, Kalax.0060s0087, Kalax.0060s0100, Kalax.0060s0109, Kalax.0060s0110, Kalax.0060s0115,
Kalax.0060s0116, Kalax.0060s0131, Kalax.0060s0135, Kalax.0060s0138, Kalax.0060s0146, Kalax.0061s0006, Kalax.0061s0019, Kalax.0061s0035, Kalax.0061s0036, Kalax.0061s0048, Kalax.0061s0054, Kalax.0061s0056, Kalax.0061s0059, Kalax.0061s0067, Kalax.0061s0071, Kalax.0061s0084, Kalax.0061s0095, Kalax.0061s0099, Kalax.0061s0101, Kalax.0061s0128, Kalax.0061s0139, Kalax.0061s0143, Kalax.0061s0148, Kalax.0061s0153, Kalax.0062s0025,
Kalax.0062s0039, Kalax.0062s0048, Kalax.0062s0060, Kalax.0062s0061, Kalax.0062s0072, Kalax.0062s0074, Kalax.0062s0075, Kalax.0062s0083, Kalax.0062s0093, Kalax.0062s0103, Kalax.0063s0018, Kalax.0063s0019, Kalax.0063s0024, Kalax.0063s0037, Kalax.0063s0046, Kalax.0063s0052, Kalax.0063s0081, Kalax.0063s0118, Kalax.0063s0124, Kalax.0063s0139, Kalax.0063s0140, Kalax.0063s0141, Kalax.0063s0144, Kalax.0063s0146, Kalax.0064s0002,
Kalax.0064s0003, Kalax.0064s0010, Kalax.0064s0017, Kalax.0064s0019, Kalax.0064s0036, Kalax.0064s0054, Kalax.0064s0057, Kalax.0064s0063, Kalax.0064s0071, Kalax.0064s0088, Kalax.0064s0091, Kalax.0064s0102, Kalax.0064s0110, Kalax.0064s0113, Kalax.0064s0114, Kalax.0065s0002, Kalax.0065s0003, Kalax.0065s0016, Kalax.0065s0039, Kalax.0065s0041, Kalax.0065s0050, Kalax.0065s0053, Kalax.0065s0056, Kalax.0065s0063, Kalax.0065s0065,
Kalax.0065s0086, Kalax.0065s0093, Kalax.0065s0104, Kalax.0065s0107, Kalax.0065s0112, Kalax.0065s0116, Kalax.0066s0007, Kalax.0066s0015, Kalax.0066s0018, Kalax.0066s0022, Kalax.0066s0025, Kalax.0066s0026, Kalax.0066s0033, Kalax.0066s0036, Kalax.0066s0049, Kalax.0066s0068, Kalax.0066s0071, Kalax.0066s0072, Kalax.0066s0079, Kalax.0066s0081, Kalax.0066s0082, Kalax.0066s0083, Kalax.0066s0084, Kalax.0066s0087, Kalax.0066s0088,
Kalax.0066s0089, Kalax.0067s0007, Kalax.0067s0011, Kalax.0067s0032, Kalax.0067s0035, Kalax.0067s0043, Kalax.0067s0044, Kalax.0067s0049, Kalax.0067s0052, Kalax.0067s0055, Kalax.0067s0073, Kalax.0067s0085, Kalax.0067s0089, Kalax.0067s0095, Kalax.0067s0105, Kalax.0067s0106, Kalax.0067s0109, Kalax.0067s0112, Kalax.0067s0117, Kalax.0067s0127, Kalax.0067s0131, Kalax.0068s0013, Kalax.0068s0026, Kalax.0068s0050, Kalax.0068s0053,
Kalax.0068s0056, Kalax.0068s0062, Kalax.0068s0071, Kalax.0068s0086, Kalax.0068s0090, Kalax.0068s0096, Kalax.0069s0009, Kalax.0069s0025, Kalax.0069s0029, Kalax.0069s0058, Kalax.0069s0075, Kalax.0069s0078, Kalax.0069s0083, Kalax.0069s0087, Kalax.0070s0006, Kalax.0070s0007, Kalax.0070s0011, Kalax.0070s0012, Kalax.0070s0015, Kalax.0070s0022, Kalax.0070s0033, Kalax.0070s0047, Kalax.0070s0060, Kalax.0070s0070, Kalax.0070s0074
